Glycolysis in Caloramator fervidus

Class: Carbohydrate degradation. Proteins placed by automatic annotation (unreviewed entries).

Sub-pathway: D-glyceraldehyde 3-phosphate and glycerone phosphate from D-glucose
Step 2 of 4: glucose-6-phosphate isomerase (EC 5.3.1.9). Genes: pgi (SAMN05660865_00428, A0A1H5SQ85)
  alpha-D-glucose 6-phosphate = beta-D-fructose 6-phosphate [RHEA:11816]
Step 3 of 4: 6-phosphofructokinase (EC 2.7.1.11). Genes: pfkA (SAMN05660865_00565, A0A1H5TBA9)
  beta-D-fructose 6-phosphate + ATP = beta-D-fructose 1,6-bisphosphate + ADP + H(+) [RHEA:16109]

Sub-pathway: D-glyceraldehyde 3-phosphate from glycerone phosphate
Step 1 of 1: triose-phosphate isomerase (EC 5.3.1.1). Genes: tpiA (SAMN05660865_01697, A0A1H5X9X9)
  D-glyceraldehyde 3-phosphate = dihydroxyacetone phosphate [RHEA:18585]

Sub-pathway: pyruvate from D-glyceraldehyde 3-phosphate
Step 2 of 5: phosphoglycerate kinase (EC 2.7.2.3). Genes: pgk (SAMN05660865_01698, A0A1H5X938)
  (2R)-3-phosphoglycerate + ATP = (2R)-3-phospho-glyceroyl phosphate + ADP [RHEA:14801]
Step 3 of 5: phosphoglycerate mutase (2,3-diphosphoglycerate-dependent) (EC 5.4.2.11); phosphoglycerate mutase (2,3-diphosphoglycerate-independent) (EC 5.4.2.12). Genes: gpmI (SAMN05660865_01696, A0A1H5X8X0)
  (2R)-2-phosphoglycerate = (2R)-3-phosphoglycerate [RHEA:15901]
Step 4 of 5: phosphopyruvate hydratase (EC 4.2.1.11). Genes: eno (SAMN05660865_01695, A0A1H5X9S4)
  (2R)-2-phosphoglycerate = phosphoenolpyruvate + H2O [RHEA:10164]
Step 5 of 5: pyruvate kinase (EC 2.7.1.40). Genes: SAMN05660865_00564 (A0A1H5T8R1)
  pyruvate + ATP = phosphoenolpyruvate + ADP + H(+) [RHEA:18157]
